Aminobenzoate degradation - Helicobacter hepaticus
KEGG pathway hhe00627
Organism: Helicobacter hepaticus (Prokaryotes > Bacteria > Campylobacterota > Helicobacter)
Projected from a reference pathway through KEGG orthologs, so not all of it need apply to this organism.
Class: Metabolism > Xenobiotics biodegradation and metabolism

[Reactions]
Benzoyl phosphate => Benzoate. Benzoyl phosphate + H2O <=> Benzoate + Orthophosphate (R01421, EC 3.6.1.7). Catalysed by acylphosphatase: HH_0129.
Phenol => 4-Hydroxybenzoate. 4-Hydroxybenzoate <=> Phenol + CO2 (R01238, EC 4.1.1.61). Catalysed by flavin prenyltransferase: ubiD (HH_1360).
